A KEGG organism pathway
Organism: Acidothermus cellulolyticus (Prokaryotes > Bacteria > Actinomycetota > Acidothermus)
Derived from the reference map by orthology, which does not show that the pathway is active here.

## Interactions and regulation (reference wiring, genes placed by orthology)
  Acel_1793 [cheA] activates Acel_1785 [cheY]/Acel_1787 [cheY] and Acel_0222 [cheB]/Acel_1789 [cheB] by phosphorylation.
  Acel_0222 [cheB]/Acel_1789 [cheB] activates and inhibits Acel_1751 [mcp] by demethylation.
  Acel_1751 [mcp] activates the complex of Acel_0224 [cheW]/Acel_1792 [cheW]/Acel_1871 [cheW] + Acel_1793 [cheA].
  Acel_1785 [cheY]/Acel_1787 [cheY] acts indirectly on the complex of Acel_0855 [fliN] + Acel_0854 [fliM] + Acel_0842 [fliG].
  The complex of Acel_0855 [fliN] + Acel_0854 [fliM] + Acel_0842 [fliG] acts indirectly on the complex of Acel_0851 [motA] + Acel_0852 [motB].
  Acel_0223 [cheR]/Acel_1788 [cheR] activates and inhibits Acel_1751 [mcp] by methylation.
  Acel_1786 [cheX] inhibits Acel_1785 [cheY]/Acel_1787 [cheY] by dephosphorylation.
  Acel_0855 [fliN] inhibits Acel_1785 [cheY]/Acel_1787 [cheY] by dephosphorylation.
  D-Ribose activates Acel_0577 [rbsB]/Acel_1051 [rbsB].

## Genes
  Acel_1751: methyl-accepting chemotaxis sensory transducer [K03406]
  Acel_0577: monosaccharide ABC transporter substrate-binding protein, CUT2 family [K10439]
  Acel_1051: monosaccharide ABC transporter substrate-binding protein, CUT2 family [K10439]
  Acel_1793: CheA signal transduction histidine kinase [K03407; EC 2.7.13.3]
  Acel_0224: CheW protein [K03408]
  Acel_1792: CheW protein [K03408]
  Acel_1871: CheW protein [K03408]
  Acel_1785: response regulator receiver protein [K03413]
  Acel_1787: response regulator receiver protein [K03413]
  Acel_1786: hypothetical protein [K03409]
  Acel_0222: response regulator receiver modulated CheB methylesterase [K03412; EC 3.1.1.61, 3.5.1.44]
  Acel_1789: response regulator receiver modulated CheB methylesterase [K03412; EC 3.1.1.61, 3.5.1.44]
  Acel_0223: MCP methyltransferase, CheR-type [K00575; EC 2.1.1.80]
  Acel_1788: MCP methyltransferase, CheR-type [K00575; EC 2.1.1.80]
  Acel_0842: flagellar motor switch protein FliG [K02410]
  Acel_0854: flagellar motor switch protein FliM [K02416]
  Acel_0855: flagellar motor switch protein FliN [K02417]
  Acel_0851: MotA/TolQ/ExbB proton channel [K02556]
  Acel_0852: OmpA/MotB domain protein [K02557]

This pathway is Bacterial chemotaxis - Acidothermus cellulolyticus.
KEGG pathway ace02030
Class: Cellular Processes > Cell motility

Chemotaxis is the process by which cells sense chemical gradients in their environment and then move towards more favorable conditions. In chemotaxis, events at the receptors control autophosphorylation of the CheA histidine kinase, and the phosphohistidine is the substrate for the response regulator CheY, which catalyzes the transfer of the phosphoryl group to a conserved aspartate. The resulting CheY-P can interact with the switch mechanism in the motor. This interaction causes a change in behavior, such as in direction or speed of rotation of flagella.
